EMBL GEMs Micromonospora yangpuensis DSM 45577: TCA cycle
Organism: Micromonospora yangpuensis DSM 45577
4 reactions and 7 genes.
The model file names no subsystems; reactions are grouped by the subsystem or pathway that their identifiers have in BiGG, VMH, KEGG or MetaCyc, so a group may be only a fragment of its pathway.

reaction | equation | compartment | EC | gene rule | PMID
2-oxoglutarate synthase (rev) | 2-Oxoglutarate + CoA + H+ + Oxidized ferredoxin -> CO2 + Succinyl-CoA + Reduced ferredoxin | cytosol | 1.2.7.3 | - | -
Pyruvate carboxylase | ATP + Bicarbonate + Pyruvate -> ADP + H+ + Oxaloacetate + Phosphate | cytosol | 6.4.1.1 | WP_091432656.1 or WP_091435655.1 or WP_091447276.1 or (WP_091438708.1 and WP_091447276.1) | -
Pyruvate dehydrogenase (dihydrolipoamide dehydrogenase) reversible | NAD+ + Dihydrolipoamide -> H+ + NADH + Lipoamide | cytosol | 1.8.1.4 | WP_091441427.1 or (WP_091433112.1 and WP_091434670.1) | -
Oxoglutarate dehydrogenase (lipoamide) | 2-Oxoglutarate + H+ + Lipoamide <-> CO2 + S Succinyldihydrolipoamide | cytosol | 1.2.4.2 | - | -